Organism: Pontibacter flavimaris. Proteins placed by automatic annotation (unreviewed entries).

Sub-pathway: GMP from XMP (L-Gln route)
Step 1 of 1: GMP synthase (glutamine-hydrolyzing) (EC 6.3.5.2). Genes: guaA (A3841_09570, A0A1Q5PGG4)
  XMP + L-glutamine + ATP + H2O = GMP + L-glutamate + AMP + diphosphate + 2 H(+) [RHEA:11680]

Pathway: GMP biosynthesis (purine metabolism) in Pontibacter flavimaris.
